Organism: Streptococcus ferus. Proteins placed by automatic annotation (unreviewed entries).

Sub-pathway: chorismate from D-erythrose 4-phosphate and phosphoenolpyruvate
Step 1 of 7: 3-deoxy-7-phosphoheptulonate synthase (EC 2.5.1.54). Genes: aroF (NCTC12278_01620, A0A2X3VIA1), aroG (NCTC12278_01621, A0A2X3VTG9)
  D-erythrose 4-phosphate + phosphoenolpyruvate + H2O = 7-phospho-2-dehydro-3-deoxy-D-arabino-heptonate + phosphate [RHEA:14717]
Step 2 of 7: 3-dehydroquinate synthase (EC 4.2.3.4). Genes: aroB (NCTC12278_01214, A0A2X3Y1H8)
  7-phospho-2-dehydro-3-deoxy-D-arabino-heptonate = 3-dehydroquinate + phosphate [RHEA:21968]
Step 3 of 7: 3-dehydroquinate dehydratase (EC 4.2.1.10). Genes: aroD (NCTC12278_01216, A0A2X3VGY8)
  3-dehydroquinate = 3-dehydroshikimate + H2O [RHEA:21096]
Step 4 of 7: shikimate dehydrogenase (NADP(+)) (EC 1.1.1.25). Genes: aroE (NCTC12278_01215, A0A2X3W9W1)
  shikimate + NADP(+) = 3-dehydroshikimate + NADPH + H(+) [RHEA:17737]
Step 5 of 7: shikimate kinase (EC 2.7.1.71). Genes: aroK (NCTC12278_01207, A0A2X3VSE2)
  shikimate + ATP = 3-phosphoshikimate + ADP + H(+) [RHEA:13121]
Step 6 of 7: 3-phosphoshikimate 1-carboxyvinyltransferase (EC 2.5.1.19). Genes: aroA (NCTC12278_01208, A0A2X3W8I8)
  3-phosphoshikimate + phosphoenolpyruvate = 5-O-(1-carboxyvinyl)-3-phosphoshikimate + phosphate [RHEA:21256]
Step 7 of 7: chorismate synthase (EC 4.2.3.5). Genes: aroC (NCTC12278_01213, A0A2X3XZS6)
  5-O-(1-carboxyvinyl)-3-phosphoshikimate = chorismate + phosphate [RHEA:21020]

Pathway: chorismate biosynthesis (metabolic intermediate biosynthesis) in Streptococcus ferus.
